Ligand: PTHLH
Organism: Bos taurus
Protein name: Parathyroid hormone-related protein

Receptors in cell-cell communication lists:
- PTH1R (Parathyroid hormone/parathyroid hormone-related peptide receptor): listed by ConnectomeDB2025; inferred from the human pair; PMID 8702701, 9108031
- PTH2R: listed by ConnectomeDB2025; inferred from the human pair; PMID 8702701